Chromatin organisation > post-translational histone modification > histone acetylation > HD1-type histone deacetylase family > class-I histone deacetylase activities > HHP1-HDA6 histone deacetylation complex > component MBD2
Oryza sativa Japonica Group, MapMan bin assignment (MapMan store resource 541)

Identifier: 12.3.2.3.1.3.4
Parent bin: Chromatin organisation > post-translational histone modification > histone acetylation > HD1-type histone deacetylase family > class-I histone deacetylase activities > HHP1-HDA6 histone deacetylation complex

Genes assigned to this bin (2):
- LOC4347452 (methyl-CpG-binding domain-containing protein 2)
- LOC112939372 (methyl-CpG-binding domain-containing protein 2-like)
